Organism: Rattus norvegicus (translated from human by orthology)
Evidence: text mining, prediction, high-throughput screens or automatic expansion of pathway diagrams; not curated as such by hand

Text-mined or predicted regulation:
- Transcription factors without a cited paper, each regulates transcription of [this gene product]: A0A8I5ZMQ8, Hnf4a, Zfp263 [PAZAR, DoRothEA confidence D]; Egr1 [ENCODE-proximal, PAZAR, DoRothEA confidence D]; Jun, Rad21, Smc3, Zbtb7a [ENCODE-proximal]

Target: Vwa7
Identifier: Q6MG64
Protein name: von Willebrand factor A domain-containing protein 7